IGLV4-60: predicted functional interactions
Reactome functional interaction network. Organism: Homo sapiens.

IGLV4-60 has a predicted functional interaction (classifier score) with FCRL5 (0.88), IGHV1-18 (0.93), IGHV1-24 (0.89), IGHV3-15 (0.93), IGHV3-20 (0.90), IGHV3-21 (0.93), IGHV3-43 (0.92), IGHV3-49 (0.92), IGHV3-64 (0.90), IGHV3-66 (0.91), IGHV3-72 (0.90), IGHV3-74 (0.92), IGHV4-28 (0.92), IGHV4-31 (0.91), IGHV4-61 (0.92), IGHV5-51 (0.93), IGKV1-27 (0.93), IGKV1-6 (0.93), IGKV1-8 (0.92), IGKV1-9 (0.93), IGKV1D-8 (0.92), IGKV2-24 (0.92), IGKV3D-11 (0.90), IGKV3D-15 (0.89), IGLV3-9 (0.89).